Murein Recycling in Thermobispora bispora DSM 43833
Subsystem of EMBL GEMs Thermobispora bispora DSM 43833, a genome-scale metabolic model of Thermobispora bispora DSM 43833. It holds 23 reactions and 9 genes.
The model file names no subsystems; reactions are grouped by the subsystem or pathway that their identifiers have in BiGG, VMH, KEGG or MetaCyc, so a group may be only a fragment of its pathway.

- D-Alanyl-D-alanine + H2O => 2 D-Alanine in the cytosol. D-alanine-D-alanine dipeptidase (EC 3.4.13.22), encoded by WP_013130930.1.
- H2O + Two disacharide linked murein units, pentapeptide crosslinked tetrapeptide (A2pm->D-ala) (middle of chain) => Two linked disacharide pentapeptide and tetrapeptide murein units (uncrosslinked, middle of chain) in the periplasm. Murein D,D-endopeptidase (murein5px4p) (periplasm), encoded by WP_013133673.1.
- H2O + Three disacharide linked murein units (tetrapeptide crosslinked tetrapeptide (A2pm->D-ala) & tetrapeptide corsslinked tetrapeptide (A2pm->D-ala)) (middle of chain) => Three disacharide linked murein units (tetrapeptide crosslinked tetrapeptide (A2pm->D-ala), one uncrosslinked tetrapaptide) (middle of chain) in the periplasm. Murein D,D-endopeptidase (murein4px4px4p) (periplasm), encoded by WP_013133673.1.
- Three disacharide linked murein units (tetrapeptide crosslinked tetrapeptide (A2pm->D-ala), one uncrosslinked tetrapaptide) (middle of chain) => N-Acetyl-D-glucosamine(anhydrous)N-Acetylmuramyl-tetrapeptide + Two disacharide linked murein units, tetrapeptide corsslinked tetrapeptide (A2pm->D-ala) (middle of chain) in the periplasm. Murein lytic transglycosylase (murein4px4p4p) (periplasm), encoded by WP_013132545.1.
- N-Acetyl-D-glucosamine(anhydrous)N-Acetylmuramyl-tetrapeptide [periplasm] + H+ [periplasm] => N-Acetyl-D-glucosamine(anhydrous)N-Acetylmuramyl-tetrapeptide [cytosol] + H+ [cytosol]. GlcNAc-anhMurNAc tetrapeptide transport in via proton symport (periplasm), no gene assigned.
- N-Acetyl-D-glucosamine(anhydrous)N-Acetylmuramyl-tetrapeptide + H2O => L-alanine-D-glutamate-meso-2,6-diaminoheptanedioate-D-alanine + N-Acetyl-D-glucosamine(anhydrous)N-Acetylmuramic acid in the cytosol. N-Acetyl-D-glucosamine(anhydrous)N-Acetylmuramyl-tetrapeptide amidase, encoded by WP_013131599.1.
- L-alanine-D-glutamate-meso-2,6-diaminoheptanedioate-D-alanine + H2O => L-alanine-D-glutamate-meso-2,6-diaminoheptanedioate + D-Alanine in the cytosol. Tetrapeptide L,D-carboxypeptidase, encoded by WP_013132201.1.
- L-alanine-D-glutamate-meso-2,6-diaminoheptanedioate + ATP + UDP-N-acetylmuramate => ADP + H+ + Phosphate + UDP-N-acetylmuramoyl-L-alanyl-D-gamma-glutamyl-meso-2,6-diaminopimelate in the cytosol. UDP-N-acetylmuramate:L-alanyl-gamma-D-glutamyl-meso-diaminopimelate ligase, no gene assigned.
- N-Acetyl-D-glucosamine(anhydrous)N-Acetylmuramic acid + H2O => N-Acetyl-D-glucosamine + 1,6-anhydrous-N-Acetylmuramate in the cytosol. N-Acetyl-D-glucosamine(anhydrous)N-Acetylmuramyl beta -1,4-N-acetylglucosaminidase, encoded by WP_013131040.1.
- N-Acetyl-D-glucosamine + ATP => N-Acetyl-D-glucosamine 6-phosphate + ADP + H+ in the cytosol. N-acetylglucosamine kinase (EC 2.7.1.59), no gene assigned.
- 1,6-anhydrous-N-Acetylmuramate + ATP + H2O => N-acetylmuramate 6-phosphate + ADP + H+ in the cytosol. 1,6-anhydrous-N-Acetylmuramate kinase, no gene assigned.
- N-Acetyl-D-glucosamine(anhydrous)N-Acetylmuramyl-tetrapeptide + H2O => D-Alanine + N-Acetyl-D-glucosamine(anhydrous)N-Acetylmuramyl-tripeptide in the cytosol. N-Acetyl-D-glucosamine(anhydrous)N-Acetylmuramyl-tetrapeptide L,D-carboxypeptidase, encoded by WP_013132201.1.
- N-Acetyl-D-glucosamine(anhydrous)N-Acetylmuramyl-tripeptide + H2O => L-alanine-D-glutamate-meso-2,6-diaminoheptanedioate + N-Acetyl-D-glucosamine(anhydrous)N-Acetylmuramic acid in the cytosol. N-Acetyl-D-glucosamine(anhydrous)N-Acetylmuramyl-tripeptide amidase, encoded by WP_013131599.1.
- N-Acetyl-D-glucosamine(anhydrous)N-Acetylmuramyl-tripeptide + H2O => N-Acetyl-D-glucosamine + 1,6-anhydrous-N-Acetylmuramyl-tripeptide in the cytosol. N-Acetyl-D-glucosamine(anhydrous)N-Acetylmuramyl-tripeptide beta -1,4-N-acetylglucosaminidase, encoded by WP_013131040.1.
- 1,6-anhydrous-N-Acetylmuramyl-tripeptide + H2O => L-alanine-D-glutamate-meso-2,6-diaminoheptanedioate + 1,6-anhydrous-N-Acetylmuramate in the cytosol. Anhydrous-N-Acetylmuramyl-tripeptide amidase, encoded by WP_013131599.1.
- N-Acetyl-D-glucosamine(anhydrous)N-Acetylmuramyl-tetrapeptide + H2O => N-Acetyl-D-glucosamine + 1,6-anhydrous-N-Acetylmuramyl-tetrapeptide in the cytosol. N-Acetyl-D-glucosamine(anhydrous)N-Acetylmuramyl-tetrapeptide beta -1,4-N-acetylglucosaminidase, encoded by WP_013131040.1.
- 1,6-anhydrous-N-Acetylmuramyl-tetrapeptide + H2O => L-alanine-D-glutamate-meso-2,6-diaminoheptanedioate-D-alanine + 1,6-anhydrous-N-Acetylmuramate in the cytosol. Anhydrous-N-Acetylmuramyl-tetrapeptide amidase, encoded by WP_013131599.1.
- 1,6-anhydrous-N-Acetylmuramyl-tetrapeptide + H2O => D-Alanine + 1,6-anhydrous-N-Acetylmuramyl-tripeptide in the cytosol. Anhydrous-N-Acetylmuramyl-tetrapeptide L,D-carboxypeptidase, encoded by WP_013132201.1.
- H2O + Two disacharide linked murein units, tetrapeptide corsslinked tetrapeptide (A2pm->D-ala) (middle of chain) => Two linked disacharide tetrapeptide murein units (uncrosslinked, middle of chain) in the periplasm. Murein D,D-endopeptidase (murein4px4p) (periplasm), encoded by WP_013133673.1.
- Two linked disacharide tetrapeptide murein units (uncrosslinked, middle of chain) => 2 N-Acetyl-D-glucosamine(anhydrous)N-Acetylmuramyl-tetrapeptide in the periplasm. Murein lytic transglycosylase (murein4p4p) (periplasm), encoded by WP_013132545.1.
- H2O + Two disacharide linked murein units, pentapeptide corsslinked tripeptide (A2pm->A2pm) (middle of chain) => Two linked disacharide pentapeptide and tripeptide murein units (uncrosslinked, middle of chain) in the periplasm. Murein L,D-endopeptidase (murein5px3p) (periplasm), encoded by WP_013131324.1 or WP_013133095.1 or WP_013133337.1.
- Two linked disacharide tetrapeptide and tripeptide murein units (uncrosslinked, middle of chain) => N-Acetyl-D-glucosamine(anhydrous)N-Acetylmuramyl-tripeptide + N-Acetyl-D-glucosamine(anhydrous)N-Acetylmuramyl-tetrapeptide in the periplasm. Murein lytic transglycosylase (murein4p3p) (periplasm), encoded by WP_013132545.1.
- N-Acetyl-D-glucosamine(anhydrous)N-Acetylmuramyl-tripeptide [periplasm] + H+ [periplasm] => N-Acetyl-D-glucosamine(anhydrous)N-Acetylmuramyl-tripeptide [cytosol] + H+ [cytosol]. GlcNAc-anhMurNAc tripeptide transport in via proton symport (periplasm), no gene assigned.